Pathway: Autophagy - animal - Perca flavescens (yellow perch)
KEGG pathway pflv04140
Organism: Perca flavescens (yellow perch) (Eukaryotes > Animals > Fishes > other Teleostei)
Derived from the reference map by orthology, which does not show that the pathway is active here.
Class: Cellular Processes > Transport and catabolism

## Interactions and regulation (reference wiring, genes placed by orthology)
  The complex of igf1rb/igf1ra + insb/ins activates irs4b group (irs4b, irs2b, si:ch73-335l21.1, si:ch211-284e13.4, 114550774 [IRS2]).
  The complex of igf1rb/igf1ra + insb/ins indirectly activates hrasb group (hrasb, kras, mrasa, rras2, rras, zgc:55558).
  irs4b group activates pik3cb group (pik3cb, pik3cd, pik3ca, pik3r3b, pik3r2, pik3r1, 114545581 [PIK3CA_B_D], 114565044 [PIK3CA_B_D], 114555608 [PIK3R1_2_3], 114561270 [PIK3R1_2_3], 114566080 [PIK3R1_2_3]).
  pik3cb group activates Phosphatidylinositol-3,4,5-trisphosphate by phosphorylation.
  Phosphatidylinositol-3,4,5-trisphosphate activates pdpk1b.
  pdpk1b activates akt1 group (akt1, akt3b, akt3a, 114552505 [AKT], 114566492 [AKT]) by phosphorylation.
  akt1 group inhibits the complex of tsc2 + tsc1a/tsc1b by phosphorylation.
  The complex of tsc2 + tsc1a/tsc1b inhibits rhebl1/rheb.
  rhebl1/rheb activates the complex of rptor + deptor/114553749 [DEPTOR] + mtor + akt1s1 + mlst8.
  The complex of rptor + deptor/114553749 [DEPTOR] + mtor + akt1s1 + mlst8 activates igbp1 and rps6kb1b/rps6kb1a/114571970 [RPS6KB].
  The complex of rptor + deptor/114553749 [DEPTOR] + mtor + akt1s1 + mlst8 inhibits ulk1a/ulk1b/ulk2 and atg13 by phosphorylation.
  rps6kb1b/rps6kb1a/114571970 [RPS6KB] indirectly inhibits irs4b group.
  igbp1 activates ppp2cab/114555270 [PPP2C]/114562339 [PPP2C].
  ppp2cab/114555270 [PPP2C]/114562339 [PPP2C] inhibits ulk1a/ulk1b/ulk2 by dephosphorylation.
  ulk1a/ulk1b/ulk2 activates atg2b/atg2a, rb1cc1, atg13, becn1, ambra1 and smcr8b/smcr8a by phosphorylation.
  ulk1a/ulk1b/ulk2 activates atg14.
  ulk1a/ulk1b/ulk2 binds atg101.
  atg13 activates atg9a/atg9b, atg14 and vmp1/114566421 [VMP1].
  atg13 binds rb1cc1 and atg101.
  rb1cc1 activates atg16l2/114551561 [ATG16L1].
  vmp1/114566421 [VMP1] activates becn1.
  becn1 activates nrbf2b and pik3c3.
  nrbf2b activates pik3c3.
  pik3c3 activates 1-Phosphatidyl-D-myo-inositol by phosphorylation.
  atg14 activates nrbf2b.
  atg14 binds becn1.
  atg2b/atg2a binds wipi1 group (wipi1, wipi2, wdr45b, wdr45).
  wipi1 group activates atg16l2/114551561 [ATG16L1].
  ambra1 activates becn1 by phosphorylation.
  ambra1 activates traf6.
  traf6 activates ulk1a/ulk1b/ulk2 by ubiquitination.
  hrasb group indirectly activates pdpk1b.
  hrasb group activates raf1a.
  raf1a activates map2k1/map2k2a/map2k2b by phosphorylation.
  map2k1/map2k2a/map2k2b activates mapk1/mapk3 by phosphorylation.
  mapk1/mapk3 activates the complex of tsc2 + tsc1a/tsc1b by phosphorylation.
  ptenb/114572137 [PTEN] inhibits Phosphatidylinositol-3,4,5-trisphosphate by dephosphorylation.
  deptor/114553749 [DEPTOR] inhibits mtor.
  The complex of tbk1 + tank activates smcr8b/smcr8a by phosphorylation.
  The complex of c9orf72 + wdr41 + smcr8b/smcr8a activates rab8a group (rab8a, rab39b, rab42a, 114565535 [RAB8A], 114566596 [RAB39B]).
  rab8a group binds GDP.
  rab8a group binds GTP.
  rab8a group activates sqstm1.
  rab1ba/114567953 [RAB1A]/114571979 [RAB1A] activates c9orf72.
  c9orf72 binds ulk1a/ulk1b/ulk2, atg13 and rb1cc1.
  hif1aa/hif1al indirectly activates ddit4/114572374 [DDIT4] and bnip4/zgc:73226.
  bnip4/zgc:73226 inhibits rhebl1/rheb and the complex of bcl2b/114549636 [BCL2] + bcl2l1/114553544 [BCL2L1].
  The complex of bcl2b/114549636 [BCL2] + bcl2l1/114553544 [BCL2L1] inhibits becn1.
  ddit4/114572374 [DDIT4] activates the complex of tsc2 + tsc1a/tsc1b.
  prkcda/114553915 [PRKCD] activates mapk8b group (mapk8b, mapk9, mapk10, mapk8a).
  mapk8b group inhibits the complex of bcl2b/114549636 [BCL2] + bcl2l1/114553544 [BCL2L1] by phosphorylation.
  The complex of rraga + rragca activates the complex of rptor + deptor/114553749 [DEPTOR] + mtor + akt1s1 + mlst8.
  mlst8 binds mtor.
  stk11 activates prkaa2/prkaa1 by phosphorylation.
  prkaa2/prkaa1 activates the complex of tsc2 + tsc1a/tsc1b by phosphorylation.
  prkaa2/prkaa1 inhibits rptor by phosphorylation.
  rptor binds mtor.
  camkk2 activates prkaa2/prkaa1 by phosphorylation.
  map3k7/114547321 [MAP3K7] activates prkaa2/prkaa1 by phosphorylation.
  prkacba group (prkacba, prkaca, prkacbb, prkacaa) inhibits prkaa2/prkaa1, ulk1a/ulk1b/ulk2, atg13 and gabarapa group (gabarapa, gabarapl2, map1lc3c, map1lc3a, map1lc3b, map1lc3cl, 114553151 [GABARAP], zgc:92606) by phosphorylation.
  prkacba group activates akt1s1 by phosphorylation.
  akt1s1 inhibits mtor and rptor.
  itpr1b/114554117 [ITPR1] inhibits becn1.
  tp53inp2b/si:ch211-260e23.9 activates vmp1/114566421 [VMP1] and gabarapa group.
  stx17 activates atg14.
  supt20h activates atg9a/atg9b.
  sh3glb1a/114546738 [SH3GLB1] activates uvrag and atg9a/atg9b.
  uvrag indirectly inhibits atg14.
  uvrag activates rubcn and becn1.
  rubcn indirectly inhibits pik3c3.
  ern2/ern1 indirectly activates mapk8b group.
  eif2ak3 activates eif2s1b by phosphorylation.
  eif2ak4 activates eif2s1b by phosphorylation.
  dapk1 group (dapk1, dapk2a, dapk2b, dapk3) activates becn1 by phosphorylation.
  badb inhibits the complex of bcl2b/114549636 [BCL2] + bcl2l1/114553544 [BCL2L1].
  hmgb1b/hmgb1a activates becn1.
  pik3r4 activates pik3c3.
  mtmr3/mtmr4 inhibits 1-Phosphatidyl-1D-myo-inositol 3-phosphate by dephosphorylation.
  1-Phosphatidyl-1D-myo-inositol 3-phosphate activates wipi1 group and zfyve1/114547312 [ZFYVE1]/si:ch211-11n16.2.
  mtmr14 inhibits 1-Phosphatidyl-1D-myo-inositol 3-phosphate by dephosphorylation.
  atg7 activates atg12 and gabarapa group.
  atg12 binds atg5.
  atg10 activates atg12.
  atg16l2/114551561 [ATG16L1] binds the complex of atg5 + atg12.
  rab33ba/zgc:101559/114566895 [RAB33B] activates atg16l2/114551561 [ATG16L1].
  The complex of atg12 + atg5 + atg16l2/114551561 [ATG16L1] activates atg3.
  The complex of atg12 + atg5 + atg16l2/114551561 [ATG16L1] indirectly activates gabarapa group.
  atg3 activates gabarapa group.
  prkcq indirectly activates gabarapa group.
  atg4da group (atg4da, atg4b, atg4c, 114569727 [ATG4]) activates gabarapa group.
  cflar inhibits atg3.
  Phosphatidylethanolamine binds gabarapa group.
  gabarapa group binds sqstm1 group (sqstm1, nbr1a, nbr1b, optn, calcoco2, tax1bp1b, tax1bp1a, wdfy3, 114564760 [CALCOCO2]).
  sqstm1 group binds uba52 group (uba52, rps27a, ubb, ubc).
  stx17 binds snap29.
  snap29 binds 114555338 [VAMP8]/114555925 [VAMP8]/si:ch73-234b20.5.
  ykt6 binds snap29.
  snap29 binds stx7l.
  gabarapa group binds epg5, plekhm1, vps11 group (vps11, vps16, vps18, vps33a, vps39, vps41), birc6 and gorasp2 group (gorasp2, gorasp1a, 114549254 [GORASP], 114565553 [GORASP]).
  epg5 binds rab7a/si:dkey-13a21.4/114554790 [RAB7A].
  gorasp2 group binds lamp1a/lamp2/lamp1b.
  vps11 group binds rab7a/si:dkey-13a21.4/114554790 [RAB7A].
  plekhm1 binds rab7a/si:dkey-13a21.4/114554790 [RAB7A].

## Genes
  pik3c3 (114545922): phosphatidylinositol 3-kinase catalytic subunit type 3 isoform X1 [K00914; EC 2.7.1.137]
  114545581: LOW QUALITY PROTEIN: phosphatidylinositol 4,5-bisphosphate 3-kinase catalytic subunit alpha isoform-like [K00922; EC 2.7.1.153]
  pik3cb (114552427): phosphatidylinositol 4,5-bisphosphate 3-kinase catalytic subunit beta isoform [K00922; EC 2.7.1.153]
  pik3cd (114558791): phosphatidylinositol 4,5-bisphosphate 3-kinase catalytic subunit delta isoform [K00922; EC 2.7.1.153]
  pik3ca (114561210): phosphatidylinositol 4,5-bisphosphate 3-kinase catalytic subunit alpha isoform isoform X1 [K00922; EC 2.7.1.153]
  114565044: phosphatidylinositol 4,5-bisphosphate 3-kinase catalytic subunit alpha isoform [K00922; EC 2.7.1.153]
  ptenb (114548616): phosphatidylinositol 3,4,5-trisphosphate 3-phosphatase and dual-specificity protein phosphatase PTEN-like [K01110; EC 3.1.3.16, 3.1.3.48, 3.1.3.67]
  114572137: phosphatidylinositol 3,4,5-trisphosphate 3-phosphatase and dual-specificity protein phosphatase PTEN isoform X1 [K01110; EC 3.1.3.16, 3.1.3.48, 3.1.3.67]
  ctsba (114566738): cathepsin B-like [K01363; EC 3.4.22.1]
  ctsbb (114573278): cathepsin B-like [K01363; EC 3.4.22.1]
  ctsl.1 (114546569): cathepsin L1-like [K01365; EC 3.4.22.15]
  ctsla (114555167): cathepsin L1 [K01365; EC 3.4.22.15]
  cts12 (114561237): cathepsin L1-like [K01365; EC 3.4.22.15]
  ctsd (114554310): cathepsin D [K01379; EC 3.4.23.5]
  napsa (114569243): cathepsin D-like [K01379; EC 3.4.23.5]
  badb (114545719): bcl2-associated agonist of cell death [K02158]
  114549636: apoptosis regulator Bcl-2-like [K02161]
  bcl2b (114565630): apoptosis regulator Bcl-2-like [K02161]
  114555608: phosphatidylinositol 3-kinase regulatory subunit alpha-like [K02649]
  pik3r3b (114561139): phosphatidylinositol 3-kinase regulatory subunit gamma-like isoform X1 [K02649]
  114561270: phosphatidylinositol 3-kinase regulatory subunit gamma-like isoform X1 [K02649]
  pik3r2 (114564919): phosphatidylinositol 3-kinase regulatory subunit gamma-like [K02649]
  114566080: phosphatidylinositol 3-kinase regulatory subunit gamma-like [K02649]
  pik3r1 (114570516): phosphatidylinositol 3-kinase regulatory subunit alpha isoform X1 [K02649]
  hrasb (114559784): GTPase HRas [K02833]
  uba52 (114561363): ubiquitin-60S ribosomal protein L40 [K02927]
  rps27a (114572637): ubiquitin-40S ribosomal protein S27a [K02977]
  traf6 (114552813): TNF receptor-associated factor 6 isoform X1 [K03175; EC 2.3.2.27]
  eif2s1b (114573159): eukaryotic translation initiation factor 2 subunit 1 [K03237]
  prkacba (114561605): cAMP-dependent protein kinase catalytic subunit beta isoform X1 [K04345; EC 2.7.11.11]
  prkaca (114565306): cAMP-dependent protein kinase catalytic subunit alpha [K04345; EC 2.7.11.11]
  prkacbb (114565471): cAMP-dependent protein kinase catalytic subunit beta-like [K04345; EC 2.7.11.11]
  prkacaa (114568922): cAMP-dependent protein kinase catalytic subunit alpha-like [K04345; EC 2.7.11.11]
  raf1a (114559447): RAF proto-oncogene serine/threonine-protein kinase isoform X1 [K04366; EC 2.7.11.1]
  map2k1 (114559598): dual specificity mitogen-activated protein kinase kinase 1 [K04368; EC 2.7.12.2]
  map2k2a (114561797): dual specificity mitogen-activated protein kinase kinase 2 [K04369; EC 2.7.12.2]
  map2k2b (114565370): dual specificity mitogen-activated protein kinase kinase 2-like [K04369; EC 2.7.12.2]
  mapk1 (114555749): mitogen-activated protein kinase 1 [K04371; EC 2.7.11.24]
  mapk3 (114569468): mitogen-activated protein kinase 1-like [K04371; EC 2.7.11.24]
  114555270: serine/threonine-protein phosphatase 2A catalytic subunit beta isoform [K04382; EC 3.1.3.16]
  114562339: serine/threonine-protein phosphatase 2A catalytic subunit alpha isoform isoform X1 [K04382; EC 3.1.3.16]
  ppp2cab (114566770): serine/threonine-protein phosphatase 2A catalytic subunit alpha isoform [K04382; EC 3.1.3.16]
  114547321: mitogen-activated protein kinase kinase kinase 7-like [K04427; EC 2.7.11.25]
  map3k7 (114573089): mitogen-activated protein kinase kinase kinase 7 isoform X1 [K04427; EC 2.7.11.25]
  mapk8b (114547944): mitogen-activated protein kinase 8 isoform X1 [K04440; EC 2.7.11.24]
  mapk9 (114563046): mitogen-activated protein kinase 9-like [K04440; EC 2.7.11.24]
  mapk10 (114570928): mitogen-activated protein kinase 10 isoform X1 [K04440; EC 2.7.11.24]
  mapk8a (114572302): mitogen-activated protein kinase 8-like isoform X1 [K04440; EC 2.7.11.24]
  akt1 (114546570): RAC-alpha serine/threonine-protein kinase [K04456; EC 2.7.11.1]
  akt3b (114548453): RAC-gamma serine/threonine-protein kinase-like [K04456; EC 2.7.11.1]
  114552505: RAC-beta serine/threonine-protein kinase [K04456; EC 2.7.11.1]
  114566492: RAC-beta serine/threonine-protein kinase-like [K04456; EC 2.7.11.1]
  akt3a (114572548): RAC-gamma serine/threonine-protein kinase isoform X1 [K04456; EC 2.7.11.1]
  insb (114562468): insulin [K04526]
  ins (114567209): insulin [K04526]
  114553544: bcl-2-like protein 1 [K04570]
  bcl2l1 (114558681): bcl-2-like protein 1 [K04570]
  rps6kb1b (114552495): ribosomal protein S6 kinase beta-1-like [K04688; EC 2.7.11.1]
  rps6kb1a (114566849): ribosomal protein S6 kinase beta-1 isoform X1 [K04688; EC 2.7.11.1]
  114571970: ribosomal protein S6 kinase beta-2-like isoform X1 [K04688; EC 2.7.11.1]
  cflar (114564036): CASP8 and FADD-like apoptosis regulator isoform X1 [K04724]
  itpr1b (114553974): inositol 1,4,5-trisphosphate receptor type 1-like isoform X1 [K04958]
  114554117: inositol 1,4,5-trisphosphate receptor type 1 isoform X1 [K04958]
  igf1rb (114560454): insulin-like growth factor 1 receptor [K05087; EC 2.7.10.1]
  igf1ra (114560702): insulin-like growth factor 1 receptor isoform X1 [K05087; EC 2.7.10.1]
  tbk1 (114550466): serine/threonine-protein kinase TBK1 [K05410; EC 2.7.11.10]
  114553915: protein kinase C delta type-like [K06068; EC 2.7.11.13]
  prkcda (114554679): protein kinase C delta type [K06068; EC 2.7.11.13]
  pdpk1b (114548419): 3-phosphoinositide-dependent protein kinase 1 isoform X1 [K06276; EC 2.7.11.1]
  lamp1a (114550858): lysosome-associated membrane glycoprotein 1 [K06528]
  lamp2 (114562636): lysosome-associated membrane glycoprotein 2 isoform X1 [K06528]
  lamp1b (114564566): lysosome-associated membrane glycoprotein 1-like [K06528]
  irs4b (114546012): insulin receptor substrate 2 [K07187]
  114550774: insulin receptor substrate 2 [K07187]
  irs2b (114563852): insulin receptor substrate 2 isoform X1 [K07187]
  prkaa2 (114561945): 5'-AMP-activated protein kinase catalytic subunit alpha-2 isoform X1 [K07198; EC 2.7.11.31]
  prkaa1 (114570939): 5'-AMP-activated protein kinase catalytic subunit alpha-1 isoform X1 [K07198; EC 2.7.11.31]
  mtor (114558188): serine/threonine-protein kinase mTOR isoform X1 [K07203; EC 2.7.11.1]
  rptor (114547407): regulatory-associated protein of mTOR isoform X1 [K07204]
  tsc1a (114555944): tuberous sclerosis 1 [K07206]
  tsc1b (114570521): tuberous sclerosis 1 [K07206]
  tsc2 (114545904): tuberin isoform X1 [K07207]
  rhebl1 (114554202): Ras homolog enriched in brain [K07208]
  rheb (114565886): GTP-binding protein Rheb [K07208]
  stk11 (114565857): serine/threonine-protein kinase STK11 [K07298; EC 2.7.11.1]
  camkk2 (114570596): calcium/calmodulin-dependent protein kinase kinase 2-like isoform X1 [K07359; EC 2.7.11.17]
  kras (114559939): GTPase KRas [K07827]
  zgc:55558 (114569569): GTPase HRas-like [K07827]
  rras2 (114553173): ras-related protein R-Ras2 isoform X1 [K07830]
  rras (114570129): ras-related protein R-Ras isoform X1 [K07830]
  mrasa (114563940): ras-related protein M-Ras [K07831]
  rab1ba (114545314): ras-related protein Rab-1A [K07874]
  114567953: ras-related protein ORAB-1 [K07874]
  114571979: ras-related protein ORAB-1-like [K07874]
  si:dkey-13a21.4 (114553569): ras-related protein rab7-like isoform X1 [K07897; EC 3.6.5.2]
  rab7a (114553832): ras-related protein rab7 [K07897; EC 3.6.5.2]
  114554790: ras-related protein rab7-like [K07897; EC 3.6.5.2]
  rab8a (114561920): ras-related protein Rab-8A [K07901]
  114565535: ras-related protein Rab-8A-like [K07901]
  rab33ba (114563038): ras-related protein Rab-33B-like [K07920]
  zgc:101559 (114564354): ras-related protein Rab-33B-like isoform X1 [K07920]
  114566895: ras-related protein Rab-33B-like [K07920]
  rab39b (114545602): ras-related protein Rab-39B [K07925]
  114566596: ras-related protein Rab-39B-like [K07925]
  rab42a (114567787): ras-related protein Rab-39B-like [K07925]
  mlst8 (114547731): target of rapamycin complex subunit LST8 [K08266]
  hif1aa (114546639): hypoxia-inducible factor 1-alpha [K08268]
  hif1al (114552735): hypoxia-inducible factor 1-alpha-like [K08268]
  ulk2 (114553231): serine/threonine-protein kinase ULK2 isoform X1 [K08269; EC 2.7.11.1]
  ddit4 (114548284): DNA-damage-inducible transcript 4 [K08270]
  114572374: DNA-damage-inducible transcript 4 [K08270]
  atg13 (114550881): autophagy-related protein 13 isoform X1 [K08331]
  pik3r4 (114557715): phosphoinositide 3-kinase regulatory subunit 4 [K08333; EC 2.7.11.1]
  becn1 (114548469): beclin-1 isoform X1 [K08334]
  atg12 (114556900): ubiquitin-like protein ATG12 [K08336]
  atg7 (114554238): ubiquitin-like modifier-activating enzyme ATG7 [K08337]
  atg5 (114556980): autophagy protein 5 [K08339]
  gabarapa (114545938): gamma-aminobutyric acid receptor-associated protein [K08341]
  114553151: gamma-aminobutyric acid receptor-associated protein-like 2 [K08341]
  zgc:92606 (114557540): gamma-aminobutyric acid receptor-associated protein-like 1 [K08341]
  gabarapl2 (114560155): gamma-aminobutyric acid receptor-associated protein-like 2 isoform X1 [K08341]
  atg4da (114546549): cysteine protease ATG4D [K08342; EC 3.4.22.-]
  atg4b (114561532): cysteine protease ATG4B isoform X1 [K08342; EC 3.4.22.-]
  atg4c (114561700): cysteine protease ATG4C [K08342; EC 3.4.22.-]
  114569727: cysteine protease ATG4D-like [K08342; EC 3.4.22.-]
  atg3 (114550748): ubiquitin-like-conjugating enzyme ATG3 isoform X1 [K08343]
  stx7l (114573222): syntaxin-7 [K08488]
  stx17 (114557150): syntaxin-17 [K08491]
  snap29 (114555688): synaptosomal-associated protein 29 [K08509]
  114555338: vesicle-associated membrane protein 8-like [K08512]
  114555925: vesicle-associated membrane protein 8-like [K08512]
  si:ch73-234b20.5 (114570680): vesicle-associated membrane protein 8-like isoform X1 [K08512]
  ykt6 (114555606): synaptobrevin homolog YKT6 [K08516]
  ubb (114567297): polyubiquitin-B isoform X1 [K08770]
  ubc (114571049): LOW QUALITY PROTEIN: polyubiquitin-B-like [K08770]
  dapk1 (114555166): death-associated protein kinase 1 [K08803; EC 2.7.11.1]
  dapk2a (114556520): death-associated protein kinase 2-like [K08803; EC 2.7.11.1]
  dapk2b (114559827): death-associated protein kinase 2 isoform X1 [K08803; EC 2.7.11.1]
  dapk3 (114565201): death-associated protein kinase 3 [K08803; EC 2.7.11.1]
  ern2 (114569058): serine/threonine-protein kinase/endoribonuclease IRE1-like [K08852; EC 2.7.11.1, 3.1.26.-]
  ern1 (114569706): serine/threonine-protein kinase/endoribonuclease IRE1 isoform X1 [K08852; EC 2.7.11.1, 3.1.26.-]
  eif2ak3 (114547007): eukaryotic translation initiation factor 2-alpha kinase 3 [K08860; EC 2.7.11.1]
  map1lc3c (114551547): microtubule-associated proteins 1A/1B light chain 3C [K10435]
  map1lc3a (114554075): microtubule-associated proteins 1A/1B light chain 3A [K10435]
  map1lc3b (114560332): microtubule-associated proteins 1A/1B light chain 3B [K10435]
  map1lc3cl (114562986): microtubule-associated proteins 1A/1B light chain 3C-like [K10435]
  birc6 (114572320): baculoviral IAP repeat-containing protein 6 isoform X1 [K10586; EC 2.3.2.23]
  hmgb1b (114553363): high mobility group-T protein-like [K10802]
  hmgb1a (114566740): high mobility group protein B1-like [K10802]
  114546738: endophilin-B1-like [K11248]
  sh3glb1a (114549406): endophilin-B1-like [K11248]
  tank (114564158): TRAF family member-associated NF-kappa-B activator [K12650]
  sqstm1 (114552016): LOW QUALITY PROTEIN: sequestosome-1 [K14381]
  zgc:73226 (114571368): BCL2/adenovirus E1B 19 kDa protein-interacting protein 3-like isoform X1 [K15464]
  bnip4 (114572212): BCL2/adenovirus E1B 19 kDa protein-interacting protein 3 isoform X1 [K15464]
  si:ch73-335l21.1 (114545606): insulin receptor substrate 1 [K16172]
  si:ch211-284e13.4 (114567028): insulin receptor substrate 1 [K16172]
  akt1s1 (114570346): proline-rich AKT1 substrate 1 [K16184]
  rraga (114566635): Ras-related GTP-binding protein A/B [K16185]
  rragca (114557130): ras-related GTP-binding protein C [K16186]
  eif2ak4 (114546442): eIF-2-alpha kinase GCN2 isoform X1 [K16196; EC 2.7.11.1]
  rb1cc1 (114565264): RB1-inducible coiled-coil protein 1 [K17589]
  114547312: zinc finger FYVE domain-containing protein 1-like [K17603]
  si:ch211-11n16.2 (114552359): zinc finger FYVE domain-containing protein 1-like [K17603]
  zfyve1 (114573410): zinc finger FYVE domain-containing protein 1-like isoform X1 [K17603]
  igbp1 (114562686): immunoglobulin-binding protein 1 [K17606]
  atg10 (114565618): ubiquitin-like-conjugating enzyme ATG10 isoform X1 [K17888]
  atg14 (114546986): LOW QUALITY PROTEIN: beclin 1-associated autophagy-related key regulator [K17889]
  114551561: autophagy-related protein 16-1-like [K17890]
  atg2b (114546682): autophagy-related protein 2 homolog B isoform X1 [K17906]
  atg2a (114562739): autophagy-related protein 2 homolog A [K17906]
  atg9a (114546354): autophagy-related protein 9A [K17907]
  atg9b (114565123): autophagy-related protein 9A-like [K17907]
  wipi1 (114547766): WD repeat domain phosphoinositide-interacting protein 1 isoform X1 [K17908]
  wipi1 (114569417): WD repeat domain phosphoinositide-interacting protein 1-like isoform X1 [K17908]
  wipi2 (114570164): WD repeat domain phosphoinositide-interacting protein 2 isoform X1 [K17908]
  ambra1 (114560402): activating molecule in BECN1-regulated autophagy protein 1 [K17985]
  nbr1a (114548012): next to BRCA1 gene 1 protein isoform X1 [K17987]
  nbr1b (114570337): next to BRCA1 gene 1 protein-like isoform X1 [K17987]
  prkcq (114550435): protein kinase C theta type isoform X1 [K18052; EC 2.7.11.13]
  mtmr3 (114555633): myotubularin-related protein 3 isoform X1 [K18082; EC 3.1.3.48, 3.1.3.64, 3.1.3.95]
  mtmr4 (114566552): myotubularin-related protein 4 isoform X1 [K18082; EC 3.1.3.48, 3.1.3.64, 3.1.3.95]
  mtmr14 (114553586): myotubularin-related protein 14 [K18086; EC 3.1.3.64, 3.1.3.95]
  rubcn (114560927): run domain Beclin-1-interacting and cysteine-rich domain-containing protein isoform X1 [K19330]
  atg101 (114566369): autophagy-related protein 101 [K19730]
  optn (114550026): optineurin [K19946]
  vps11 (114567173): vacuolar protein sorting-associated protein 11 homolog [K20179]
  vps16 (114551283): vacuolar protein sorting-associated protein 16 homolog [K20180]
  vps18 (114573684): vacuolar protein sorting-associated protein 18 homolog [K20181]
  vps33a (114556184): vacuolar protein sorting-associated protein 33A [K20182]
  vps39 (114547211): vam6/Vps39-like protein isoform X1 [K20183]
  vps41 (114549053): vacuolar protein sorting-associated protein 41 homolog [K20184]
  114553749: DEP domain-containing mTOR-interacting protein-like [K20402]
  deptor (114557061): DEP domain-containing mTOR-interacting protein isoform X1 [K20402]
  atg16l2 (114551691): autophagy-related protein 16-2-like [K20868]
  supt20h (114566411): transcription factor SPT20 homolog [K21245]
  nrbf2b (114548197): nuclear receptor-binding factor 2 [K21246]
  tp53inp2b (114559344): tumor protein p53-inducible nuclear protein 2 [K21247]
  si:ch211-260e23.9 (114560755): tumor protein p53-inducible nuclear protein 2 [K21247]
  vmp1 (114552353): vacuole membrane protein 1 [K21248]
  114566421: vacuole membrane protein 1 [K21248]
  uvrag (114567199): UV radiation resistance-associated gene protein [K21249]
  tax1bp1b (114557195): tax1-binding protein 1 homolog B-like isoform X1 [K21347]
  tax1bp1a (114568014): LOW QUALITY PROTEIN: tax1-binding protein 1 homolog [K21347]
  calcoco2 (114547821): calcium-binding and coiled-coil domain-containing protein 2 isoform X1 [K21348]
  114564760: histone-lysine N-methyltransferase, H3 lysine-79 specific-like [K21348]
  ulk1a (114556418): serine/threonine-protein kinase ULK1-like [K21357; EC 2.7.11.1]
  ulk1b (114571073): serine/threonine-protein kinase ULK1 isoform X1 [K21357; EC 2.7.11.1]
  wdfy3 (114556269): WD repeat and FYVE domain-containing protein 3 [K22262]
  wdr45b (114547686): WD repeat domain phosphoinositide-interacting protein 3 isoform X1 [K22991]
  wdr45 (114571193): WD repeat domain phosphoinositide-interacting protein 4 [K22991]
  plekhm1 (114548173): pleckstrin homology domain-containing family M member 1 [K23282]
  c9orf72 (114547038): guanine nucleotide exchange C9orf72 homolog [K23609]
  wdr41 (114570697): WD repeat-containing protein 41 [K23610]
  smcr8b (114564789): guanine nucleotide exchange protein SMCR8-like [K23611]
  smcr8a (114570361): guanine nucleotide exchange protein SMCR8 [K23611]
  epg5 (114555650): ectopic P granules protein 5 homolog [K23883]
  114549254: Golgi reassembly-stacking protein [K26797]
  gorasp2 (114564717): Golgi reassembly-stacking protein [K26797]
  gorasp1a (114564984): Golgi reassembly-stacking protein [K26797]
  114565553: Golgi reassembly-stacking protein [K26797]
